AGORA2 Enterococcus saccharolyticus 30 1: O-glycan degradation
Organism: Enterococcus saccharolyticus 30 1
5 reactions and 12 genes.

1. GD1b synthase (GD1BS)
   CMP-N-acetyl-beta-neuraminate(2-) + ganglioside GM1 <-> CMP + GD1b + H+  (cytosol)
   Genes: HMPREF9478_RS05560

2. GD2 synthase (GD2S)
   N-Acetyl-D-galactosaminyl-1,4-beta-N-acetylneuraminyl-2,3-alpha-D- galactosyl-1,4-beta-D-glucosylceramide + CMP-N-acetyl-beta-neuraminate(2-) <-> CMP + GD2 + H+  (cytosol)
   Genes: HMPREF9478_RS05560

3. GQ1 synthase (GQ1S)
   CMP-N-acetyl-beta-neuraminate(2-) + GT1a <-> CMP + GQ1 + H+  (cytosol)
   Genes: HMPREF9478_RS05560

4. GT1b synthase (GT1BS)
   CMP-N-acetyl-beta-neuraminate(2-) + N-acetylneuraminosyl-D-galactosyl-N-acetyl-D-galactosaminyl-(N-acetylneuraminosyl)-D-galactosyl-D-glucosylceramide dianion <-> CMP + GT1b + H+  (cytosol)
   Genes: HMPREF9478_RS05560

5. Sialidase, Cytosol (Neu2) (NEU23)
   GT1b + H2O -> N-acetylneuraminate + GD1b  (cytosol)
   Genes: HMPREF9478_RS13230 or HMPREF9478_RS12155 or HMPREF9478_RS12125 or WP_005472730.1 or HMPREF9478_RS01650 or HMPREF9478_RS13255 or WP_005471972.1 or HMPREF9478_RS03325 or HMPREF9478_RS08765 or WP_005470080.1 or HMPREF9478_RS12150
   MetaNetX MNXR85310

Genes: HMPREF9478_RS05560, HMPREF9478_RS13230, HMPREF9478_RS12155, HMPREF9478_RS12125, WP_005472730.1, HMPREF9478_RS01650, HMPREF9478_RS13255, WP_005471972.1, HMPREF9478_RS03325, HMPREF9478_RS08765, WP_005470080.1, HMPREF9478_RS12150